L-isoleucine biosynthesis in Stenotrophomonas terrae

Class: Amino-acid biosynthesis. Proteins placed by automatic annotation (unreviewed entries).

Sub-pathway: L-isoleucine from 2-oxobutanoate
Step 1 of 4: acetolactate synthase (EC 2.2.1.6). Genes: ABB27_07060 (A0A0R0CTT0)
  2 pyruvate + H(+) = (2S)-2-acetolactate + CO2 [RHEA:25249]
Step 2 of 4: ketol-acid reductoisomerase (NADP(+)) (EC 1.1.1.86); ketol-acid reductoisomerase [NAD(P)(+)] (EC 1.1.1.383). Genes: ilvC (ABB27_07065, A0A0R0CSS4)
  (2R)-2,3-dihydroxy-3-methylbutanoate + NADP(+) = (2S)-2-acetolactate + NADPH + H(+) [RHEA:22068]
  (2R,3R)-2,3-dihydroxy-3-methylpentanoate + NADP(+) = (S)-2-ethyl-2-hydroxy-3-oxobutanoate + NADPH + H(+) [RHEA:13493]
Step 3 of 4: dihydroxy-acid dehydratase (EC 4.2.1.9). Genes: ilvD (ABB27_17335, A0A0R0C1N4)
  (2R,3R)-2,3-dihydroxy-3-methylpentanoate = (S)-3-methyl-2-oxopentanoate + H2O [RHEA:27694]
  (2R)-2,3-dihydroxy-3-methylbutanoate = 3-methyl-2-oxobutanoate + H2O [RHEA:24809]
Step 4 of 4: branched-chain-amino-acid transaminase (EC 2.6.1.42). Genes: ABB27_10825 (A0A0R0CQ26)
  L-leucine + 2-oxoglutarate = 4-methyl-2-oxopentanoate + L-glutamate [RHEA:18321]
  L-isoleucine + 2-oxoglutarate = (S)-3-methyl-2-oxopentanoate + L-glutamate [RHEA:24801]
  L-valine + 2-oxoglutarate = 3-methyl-2-oxobutanoate + L-glutamate [RHEA:24813]
